L-methionine biosynthesis via salvage pathway in Slackia faecicanis

Class: Amino-acid biosynthesis. Proteins placed by automatic annotation (unreviewed entries).

Other members. Genes: mtnN (DMP07_00325, A0A3N0AH39)
